A KEGG organism pathway
Organism: Aquifex aeolicus (Prokaryotes > Bacteria > Aquificota > Aquifex)
Derived from the reference map by orthology, which does not show that the pathway is active here.

Reactions:
* 1D-myo-Inositol 3-phosphate => myo-Inositol. 1D-myo-Inositol 3-phosphate + H2O <=> myo-Inositol + Orthophosphate (R01187, EC 3.1.3.25). Catalysed by myo-inositol-1(or 4)-monophosphatase: imp2 (aq_1983).
* Inositol 1-phosphate => myo-Inositol. Inositol 1-phosphate + H2O <=> myo-Inositol + Orthophosphate (R01185, EC 3.1.3.25). Catalysed by myo-inositol-1(or 4)-monophosphatase: imp2.
* Glycerone phosphate => D-Glyceraldehyde 3-phosphate. D-Glyceraldehyde 3-phosphate <=> Glycerone phosphate (R01015, EC 5.3.1.1). Catalysed by triosephosphate isomerase (TIM): timA (aq_360).
* 1D-myo-Inositol 3-phosphate => CDP-1L-myo-inositol. CTP + 1D-myo-Inositol 3-phosphate <=> Diphosphate + CDP-1L-myo-inositol (R09669, EC 2.7.7.74). Catalysed by 1L-myo-inositol 1-phosphate cytidylyltransferase / CDP-L-myo-inositol myo-inositolphosphotransferase: spsI (aq_1367).
* CDP-1L-myo-inositol + 1D-myo-Inositol 3-phosphate => Bis(1L-myo-inositol)-3,1'-phosphate 1-phosphate. CDP-1L-myo-inositol + 1D-myo-Inositol 3-phosphate <=> CMP + Bis(1L-myo-inositol)-3,1'-phosphate 1-phosphate (R09670, EC 2.7.8.34). Catalysed by 1L-myo-inositol 1-phosphate cytidylyltransferase / CDP-L-myo-inositol myo-inositolphosphotransferase: spsI.
* myo-Inositol 4-phosphate => myo-Inositol. myo-Inositol 4-phosphate + H2O <=> myo-Inositol + Orthophosphate (R01186, EC 3.1.3.25). Catalysed by myo-inositol-1(or 4)-monophosphatase: imp2.
* D-Glucose 6-phosphate <=> 1D-myo-Inositol 3-phosphate (R07324, EC 5.5.1.4). Catalysed by myo-inositol-1-phosphate synthase: aq_1763.

This pathway is Inositol phosphate metabolism - Aquifex aeolicus.
KEGG pathway aae00562
Class: Metabolism > Carbohydrate metabolism
